Urea degradation in Haloferax volcanii DS2

Class: Nitrogen metabolism. Proteins placed by automatic annotation (unreviewed entries).

Sub-pathway: CO(2) and NH(3) from urea (urease route)
Step 1 of 1: urease (EC 3.5.1.5). Genes: ureB (HVO_0147, D4GZ91), ureC (HVO_0148, D4GZ92), ureA (HVO_0149, D4GZ93)
  urea + 2 H2O + H(+) = hydrogencarbonate + 2 NH4(+) [RHEA:20557]
